Pathway: Glutathione metabolism - Flavisolibacter tropicus
KEGG pathway fla00480
Organism: Flavisolibacter tropicus (Prokaryotes > Bacteria > Bacteroidota > Flavisolibacter)
Projected from a reference pathway through KEGG orthologs, so not all of it need apply to this organism.
Class: Metabolism > Metabolism of other amino acids

## Reactions
- L-Glutamate => gamma-L-Glutamyl-L-cysteine. ATP + L-Glutamate + L-Cysteine <=> ADP + Orthophosphate + gamma-L-Glutamyl-L-cysteine (R00894, EC 6.3.2.2). Catalysed by glutamate---cysteine ligase / carboxylate-amine ligase: SY85_22745.
- 5-Oxoproline => L-Glutamate. ATP + 5-Oxoproline + 2 H2O <=> ADP + Orthophosphate + L-Glutamate (R00251, EC 3.5.2.9). Catalysed by 5-oxoprolinase (ATP-hydrolysing) subunit A: SY85_15635.
- Glutathione => Glutathione disulfide. Hydrogen peroxide + 2 Glutathione <=> Glutathione disulfide + 2 H2O (R00274, EC 1.11.1.9). Catalysed by glutathione peroxidase: SY85_17550, SY85_18625, SY85_24225.
- Glutathione => Cys-Gly + L-Glutamate. Glutathione + H2O <=> Cys-Gly + L-Glutamate (R00494, EC 3.4.19.13). Catalysed by gamma-glutamyltranspeptidase / glutathione hydrolase: SY85_08685, SY85_22790.
- Glutathione + L-Amino acid => (5-L-Glutamyl)-L-amino acid + Cys-Gly. Glutathione + L-Amino acid <=> Cys-Gly + (5-L-Glutamyl)-L-amino acid (R01262, EC 2.3.2.2). Catalysed by gamma-glutamyltranspeptidase / glutathione hydrolase: SY85_08685, SY85_22790.
- R-S-Glutathione => R-S-Cysteinylglycine + L-Glutamate. R-S-Glutathione + H2O <=> R-S-Cysteinylglycine + L-Glutamate (R03916, EC 2.3.2.2). Catalysed by gamma-glutamyltranspeptidase / glutathione hydrolase: SY85_08685, SY85_22790.
- NADP+ => NADPH. Isocitrate + NADP+ <=> 2-Oxoglutarate + CO2 + NADPH + H+ (R00267, EC 1.1.1.42). Catalysed by isocitrate dehydrogenase: SY85_06700, SY85_20505.
- NADP+ => NADPH. 6-Phospho-D-gluconate + NADP+ <=> D-Ribulose 5-phosphate + CO2 + NADPH + H+ (R01528, EC 1.1.1.44). Catalysed by 6-phosphogluconate dehydrogenase: SY85_14505.
- NADP+ => NADPH. beta-D-Glucose 6-phosphate + NADP+ <=> D-Glucono-1,5-lactone 6-phosphate + NADPH + H+ (R02736, EC 1.1.1.363, 1.1.1.49). Catalysed by glucose-6-phosphate 1-dehydrogenase: SY85_14500.
